Organism: Oryza sativa Japonica Group
Source: MapMan bin assignment (MapMan store resource 541)

Genes assigned to this bin (1):
- LOC_Os03g47470

MapMan bin: External stimuli response > light > UV-A/blue light > phototropin-mediated photoperception > regulatory protein kinase (BLUS)
Identifier: 26.1.2.2.2
Parent bin: External stimuli response > light > UV-A/blue light > phototropin-mediated photoperception
